# Glyoxylate and dicarboxylate metabolism - Prevotella fusca
KEGG pathway pfus00630
Organism: Prevotella fusca (Prokaryotes > Bacteria > Bacteroidota > Prevotella)
Genes are placed on KEGG's reference pathway by orthology. The organism may not use every step.
Class: Metabolism > Carbohydrate metabolism

Reactions:
  2-Phosphoglycolate => Glycolate. 2-Phosphoglycolate + H2O <=> Glycolate + Orthophosphate (R01334, EC 3.1.3.18). Catalysed by phosphoglycolate phosphatase: ADJ77_11690, ADJ77_07625.
  Glycine => L-Serine. 5,10-Methylenetetrahydrofolate + Glycine + H2O <=> Tetrahydrofolate + L-Serine (R00945, EC 2.1.2.1). Catalysed by glycine hydroxymethyltransferase: glyA (ADJ77_02575).
  Hydroxypyruvate => D-Glycerate. D-Glycerate + NAD+ <=> Hydroxypyruvate + NADH + H+ (R01388, EC 1.1.1.29). Catalysed by glycerate dehydrogenase: ADJ77_11945.
  Glycine => Ammonia. Glycine + Tetrahydrofolate + NAD+ <=> 5,10-Methylenetetrahydrofolate + Ammonia + CO2 + NADH + H+ (R01221, EC 1.4.1.27). Catalysed by glycine cleavage system P protein (glycine dehydrogenase) subunit 1: ADJ77_08400; glycine cleavage system P protein (glycine dehydrogenase) subunit 2: ADJ77_08395; dihydrolipoyl dehydrogenase: ADJ77_08390; glycine cleavage system T protein (aminomethyltransferase): ADJ77_08410; glycine cleavage system H protein: ADJ77_08405.
  (S)-Malate <=> Oxaloacetate. (S)-Malate + NAD+ <=> Oxaloacetate + NADH + H+ (R00342, EC 1.1.1.37). Catalysed by malate dehydrogenase: ADJ77_04960.
  Glycolate <=> Glyoxylate. Glycolate + NAD+ <=> Glyoxylate + NADH + H+ (R00717, EC 1.1.1.29). Catalysed by glycerate dehydrogenase: ADJ77_11945.
  L-Glutamate => L-Glutamine. ATP + L-Glutamate + Ammonia <=> ADP + Orthophosphate + L-Glutamine (R00253, EC 6.3.1.2). Catalysed by glutamine synthetase: ADJ77_01970, ADJ77_05285.
  D-Glycerate => 2-Phospho-D-glycerate. D-Glycerate + ATP <=> 2-Phospho-D-glycerate + ADP (R08572, EC 2.7.1.165). Catalysed by glycerate 2-kinase: ADJ77_02915.
  Acetate => Acetyl-CoA. ATP + Acetate + CoA <=> AMP + Diphosphate + Acetyl-CoA (R00235, EC 6.2.1.1). Catalysed by acetyl-CoA synthetase: ADJ77_00315.

Modules complete in this genome:
  Glycine cleavage system (M00621)
